Butirosin and neomycin biosynthesis in Alteromonas macleodii (strain DSM 17117 / Deep ecotype)
Subsystem of Path2Models BMID000000141289, a genome-scale metabolic model of Alteromonas macleodii (strain DSM 17117 / Deep ecotype). It holds 3 reactions and 3 genes.
The model assigns no subsystems; reactions are grouped by the KEGG pathway of their KEGG reaction, so a group may be only a fragment of its pathway. Arrows are two-way because the pipeline did not curate directions.

- H(+) + beta-D-glucose 6-phosphate(2-) + ADP <=> ATP + D-glucopyranose in the intracellular. ATP:D-glucose 6-phosphotransferase (EC 2.7.1.1, 2.7.1.2), encoded by MADE_1011690. KEGG R00299.
- 2 H(+) + NADH(2-) + flavin mononucleotide <=> FMNH2 + NAD(+) in the intracellular. FMNH2:NAD+ oxidoreductase (EC 1.5.1.-, 1.5.1.29, 1.5.1.39, 1.5.1.41, 1.5.1.42), encoded by MADE_1017855 or MADE_1018080. KEGG R05705.
- 2 H(+) + flavin mononucleotide + NADPH <=> FMNH2 + NADP(+) in the intracellular. FMNH2:NADP+ oxidoreductase (EC 1.5.1.-, 1.5.1.29, 1.5.1.38, 1.5.1.39), encoded by MADE_1017855 or MADE_1018080. KEGG R05706.

Genes: MADE_1011690, MADE_1017855, MADE_1018080